Central Metabolism in Chishuiella changwenlii DSM 27989
Subsystem of EMBL GEMs Chishuiella changwenlii DSM 27989, a genome-scale metabolic model of Chishuiella changwenlii DSM 27989. It holds 4 reactions and 7 genes.
The model file names no subsystems; reactions are grouped by the subsystem or pathway that their identifiers have in BiGG, VMH, KEGG or MetaCyc, so a group may be only a fragment of its pathway.

reaction | equation | compartment | EC | gene rule | PMID
Glycerol-3-phosphate dehydrogenase (FAD) | Flavin adenine dinucleotide oxidized + Glycerol 3-phosphate => Dihydroxyacetone phosphate + Flavin adenine dinucleotide reduced | cytosol | 1.1.99.5 | WP_072933998.1 | -
Inositol 2-dehydrogenase | Myo-Inositol + Nicotinamide adenine dinucleotide => H+ + Nicotinamide adenine dinucleotide - reduced + 2-Inosose | cytosol | 1.1.1.18 | WP_072932595.1 | -
3-oxoacid CoA-transferase (Succinyl-CoA: acetoacetate) | Acetoacetate + Succinyl-CoA => Acetoacetyl-CoA + Succinate | cytosol | 2.8.3.5 | WP_072931326.1 or WP_072931327.1 or (WP_072931326.1 and WP_072931327.1) | -
Fumarate reductase / succinate dehydrogenase (irreversible) (periplasmic, membrane potential dissipating) | Menaquinone 8 [cytosol] + Succinate [cytosol] + 2 H+ [periplasm] => Fumarate [cytosol] + 2 H+ [cytosol] + Menaquinol 8 [cytosol] | several | - | WP_072931457.1 and WP_072931459.1 and WP_072931461.1 | -

Genes: WP_072931457.1, WP_072931459.1, WP_072931461.1, WP_072933998.1, WP_072932595.1, WP_072931326.1, WP_072931327.1